# Solute transport > channels > VIC superfamily > cyclic nucleotide-gated cation channel (CNGC)

Organism: Schrenkiella parvula
Source: MapMan bin assignment (PLAZA 5.0)

Genes assigned to this bin (18):
Sp6g15310, Sp6g19610, Sp1g14300, Sp3g15830, Sp7g28230, Sp4g11070, Sp3g15840, Sp4g03600, Sp6g28680, Sp6g01140, Sp6g29210, Sp4g05740, Sp6g16290, Sp4g02890, Sp4g28450, Sp7g28440, Sp5g13970, Sp5g34880

Identifier: 24.3.2.4
Parent bin: Solute transport > channels > VIC superfamily
